EMBL GEMs Couchioplanes caeruleus subsp caeruleus DSM 43634: Pentose phosphate pathway
Organism: Couchioplanes caeruleus subsp caeruleus DSM 43634
10 reactions and 13 genes.
The model file names no subsystems; reactions are grouped by the subsystem or pathway that their identifiers have in BiGG, VMH, KEGG or MetaCyc, so a group may be only a fragment of its pathway.

- 2-Dehydro-3-deoxy-D-gluconate 6-phosphate → Glyceraldehyde 3-phosphate + Pyruvate in the cytosol. 2-dehydro-3-deoxy-phosphogluconate aldolase (EC 4.1.2.55), encoded by WP_071805989.1.
- Glyceraldehyde 3-phosphate + Sedoheptulose 7-phosphate ⇌ D-Erythrose 4-phosphate + D-Fructose 6-phosphate in the cytosol. Transaldolase (EC 2.2.1.2), encoded by WP_071803546.1.
- D-Erythrose 4-phosphate + D-Xylulose 5-phosphate ⇌ D-Fructose 6-phosphate + Glyceraldehyde 3-phosphate in the cytosol. Transketolase (EC 2.2.1.1), encoded by WP_071803545.1 or (WP_071806935.1 and WP_071806936.1).
- Alpha-D-Ribose 5-phosphate + D-Xylulose 5-phosphate ⇌ Glyceraldehyde 3-phosphate + Sedoheptulose 7-phosphate in the cytosol. Transketolase (EC 2.2.1.1), encoded by WP_071803545.1 or (WP_071806935.1 and WP_071806936.1).
- Nicotinamide adenine dinucleotide phosphate + Beta D glucose 6 phosphate → 6-phospho-D-glucono-1,5-lactone + H+ + Nicotinamide adenine dinucleotide phosphate - reduced in the cytosol. Beta-D-Glucose-6-phosphate NADP+ 1-oxoreductase (EC 1.1.1.49), encoded by WP_071805389.1.
- D-Glucose 6-phosphate + Nicotinamide adenine dinucleotide phosphate ⇌ 6-phospho-D-glucono-1,5-lactone + H+ + Nicotinamide adenine dinucleotide phosphate - reduced in the cytosol. Glucose 6-phosphate dehydrogenase (EC 1.1.1.49), encoded by WP_071803547.1 or WP_071805389.1.
- 6-phospho-D-glucono-1,5-lactone + H2O → 6-Phospho-D-gluconate + H+ in the cytosol. 6-phosphogluconolactonase (EC 3.1.1.31), encoded by WP_071803548.1 or WP_071807380.1.
- 6-Phospho-D-gluconate + Nicotinamide adenine dinucleotide phosphate → CO2 + Nicotinamide adenine dinucleotide phosphate - reduced + D-Ribulose 5-phosphate in the cytosol. Phosphogluconate dehydrogenase (EC 1.1.1.44), encoded by WP_071803975.1 or WP_071804289.1.
- D-Ribulose 5-phosphate ⇌ D-Xylulose 5-phosphate in the cytosol. Ribulose 5-phosphate 3-epimerase (EC 5.1.3.1), encoded by WP_071807048.1.
- Alpha-D-Ribose 5-phosphate ⇌ D-Ribulose 5-phosphate in the cytosol. Ribose-5-phosphate isomerase (EC 5.3.1.6), encoded by WP_071804502.1.